# Naphthalene degradation - Orbus sturtevantii
KEGG pathway osv00626
Organism: Orbus sturtevantii (Prokaryotes > Bacteria > other Gammaproteobacteria > Orbus)
Derived from the reference map by orthology, which does not show that the pathway is active here.
Only part of this genome's gene assignments is listed here.
Class: Metabolism > Xenobiotics biodegradation and metabolism

[Reactions]
* 1-Hydroxymethylnaphthalene => 1-Naphthaldehyde. 1-Hydroxymethylnaphthalene + NAD+ <=> 1-Naphthaldehyde + NADH + H+ (R06917, EC 1.1.1.1). Catalysed by acetaldehyde dehydrogenase / alcohol dehydrogenase: adhE (RHO12_09675); alcohol dehydrogenase, propanol-preferring: adhP (RHO12_10120).
* (2-Naphthyl)methanol => 2-Naphthaldehyde. (2-Naphthyl)methanol + NAD+ <=> 2-Naphthaldehyde + NADH + H+ (R06927, EC 1.1.1.1). Catalysed by acetaldehyde dehydrogenase / alcohol dehydrogenase: adhE; alcohol dehydrogenase, propanol-preferring: adhP.
